# Polyamine metabolism > spermidine biosynthesis > S-adenosyl methionine decarboxylase

Organism: Spirodela polyrhiza
Source: MapMan bin assignment (MapMan store resource 545)

Genes assigned to this bin (3):
- spipo5g0023000
- spipo9g0049500
- spipo1g0013800

Identifier: 8.2.1
Parent bin: Polyamine metabolism > spermidine biosynthesis
